Organism: Sphingomonas xanthus. Proteins placed by automatic annotation (unreviewed entries).

Member: D-alanine--D-alanine ligase (EC 6.3.2.4). Genes: ddl (FMM02_03755, A0A516IQW6)
  2 D-alanine + ATP = D-alanyl-D-alanine + ADP + phosphate + H(+) [RHEA:11224]
Member: UDP-N-acetylmuramate dehydrogenase (EC 1.3.1.98). Genes: murB (FMM02_03760, A0A516IQG3)
  UDP-N-acetyl-alpha-D-muramate + NADP(+) = UDP-N-acetyl-3-O-(1-carboxyvinyl)-alpha-D-glucosamine + NADPH + H(+) [RHEA:12248]
Member: glutamate racemase (EC 5.1.1.3). Genes: murI (FMM02_09695, A0A516ITJ8)
  L-glutamate = D-glutamate [RHEA:12813]
Member: UDP-N-acetylmuramoyl-L-alanine--D-glutamate ligase (EC 6.3.2.9). Genes: murD (FMM02_03780, A0A516IQL4)
  UDP-N-acetyl-alpha-D-muramoyl-L-alanine + D-glutamate + ATP = UDP-N-acetyl-alpha-D-muramoyl-L-alanyl-D-glutamate + ADP + phosphate + H(+) [RHEA:16429]
Member: UDP-N-acetylglucosamine 1-carboxyvinyltransferase (EC 2.5.1.7). Genes: murA (FMM02_07530, A0A516ISH4)
  phosphoenolpyruvate + UDP-N-acetyl-alpha-D-glucosamine = UDP-N-acetyl-3-O-(1-carboxyvinyl)-alpha-D-glucosamine + phosphate [RHEA:18681]
Member: UDP-N-acetylmuramate--L-alanine ligase (EC 6.3.2.8). Genes: murC (FMM02_03765, A0A516IQJ3)
  UDP-N-acetyl-alpha-D-muramate + L-alanine + ATP = UDP-N-acetyl-alpha-D-muramoyl-L-alanine + ADP + phosphate + H(+) [RHEA:23372]
Member: UDP-N-acetylmuramoyl-L-alanyl-D-glutamate--2,6-diaminopimelate ligase (EC 6.3.2.13). Genes: murE (FMM02_03795, A0A516IQH5)
  UDP-N-acetyl-alpha-D-muramoyl-L-alanyl-D-glutamate + meso-2,6-diaminopimelate + ATP = UDP-N-acetyl-alpha-D-muramoyl-L-alanyl-gamma-D-glutamyl-meso-2,6-diaminopimelate + ADP + phosphate + H(+) [RHEA:23676]
Member: peptidoglycan glycosyltransferase (EC 2.4.99.28). Genes: mtgA (FMM02_00860, A0A516INZ4), rodA (FMM02_01175, A0A516IP76), FMM02_02930 (A0A516IQ20), FMM02_06055 (A0A516IRM7), FMM02_09045 (A0A516IT73)
  [GlcNAc-(1->4)-Mur2Ac(oyl-L-Ala-gamma-D-Glu-L-Lys-D-Ala-D-Ala)](n)-di-trans,octa-cis-undecaprenyl diphosphate + beta-D-GlcNAc-(1->4)-Mur2Ac(oyl-L-Ala-gamma-D-Glu-L-Lys-D-Ala-D-Ala)-di-trans,octa-cis-undecaprenyl diphosphate = [GlcNAc-(1->4)-Mur2Ac(oyl-L-Ala-gamma-D-Glu-L-Lys-D-Ala-D-Ala)](n+1)-di-trans,octa-cis-undecaprenyl diphosphate + di-trans,octa-cis-undecaprenyl diphosphate + H(+) [RHEA:23708]
Member: UDP-N-acetylmuramoyl-tripeptide--D-alanyl-D-alanine ligase (EC 6.3.2.10). Genes: murF (FMM02_03790, A0A516IUA6)
  D-alanyl-D-alanine + UDP-N-acetyl-alpha-D-muramoyl-L-alanyl-gamma-D-glutamyl-meso-2,6-diaminopimelate + ATP = UDP-N-acetyl-alpha-D-muramoyl-L-alanyl-gamma-D-glutamyl-meso-2,6-diaminopimeloyl-D-alanyl-D-alanine + ADP + phosphate + H(+) [RHEA:28374]
Member: phospho-N-acetylmuramoyl-pentapeptide-transferase (EC 2.7.8.13). Genes: mraY (FMM02_03785, A0A516IQG8)
  UDP-N-acetyl-alpha-D-muramoyl-L-alanyl-gamma-D-glutamyl-meso-2,6-diaminopimeloyl-D-alanyl-D-alanine + di-trans,octa-cis-undecaprenyl phosphate = di-trans,octa-cis-undecaprenyl diphospho-N-acetyl-alpha-D-muramoyl-L-alanyl-D-glutamyl-meso-2,6-diaminopimeloyl-D-alanyl-D-alanine + UMP [RHEA:28386]
Member: undecaprenyldiphospho-muramoylpentapeptide beta-N-acetylglucosaminyltransferase (EC 2.4.1.227). Genes: murG (FMM02_03770, A0A516IQH6)
  di-trans,octa-cis-undecaprenyl diphospho-N-acetyl-alpha-D-muramoyl-L-alanyl-D-glutamyl-meso-2,6-diaminopimeloyl-D-alanyl-D-alanine + UDP-N-acetyl-alpha-D-glucosamine = di-trans,octa-cis-undecaprenyl diphospho-[N-acetyl-alpha-D-glucosaminyl-(1->4)]-N-acetyl-alpha-D-muramoyl-L-alanyl-D-glutamyl-meso-2,6-diaminopimeloyl-D-alanyl-D-alanine + UDP + H(+) [RHEA:31227]
Other members. Genes: FMM02_00710 (A0A516INW5), murJ (FMM02_01770, A0A516IPM0), FMM02_02750 (A0A516IPX4), FMM02_02885 (A0A516IQ65), FMM02_04510 (A0A516IQX7), FMM02_06770 (A0A516IS17), FMM02_07445 (A0A516ISB6), FMM02_09610 (A0A516ITP3), FMM02_10250 (A0A516ITR2), FMM02_10225 (A0A516IUV1)

Pathway: peptidoglycan biosynthesis (cell wall biogenesis) in Sphingomonas xanthus.
